Tetrahydrofolate biosynthesis in Rhodanobacter glycinis

Class: Cofactor biosynthesis. Proteins placed by automatic annotation (unreviewed entries).

Sub-pathway: 2-amino-4-hydroxy-6-hydroxymethyl-7,8-dihydropteridine diphosphate from 7,8-dihydroneopterin triphosphate
Step 3 of 4: dihydroneopterin aldolase (EC 4.1.2.25); 7,8-dihydroneopterin epimerase (EC 5.1.99.8). Genes: SAMN05192579_10496 (A0A1I4AQZ7), folB (EAH88_14095, A0A502F919)
  7,8-dihydroneopterin = 6-hydroxymethyl-7,8-dihydropterin + glycolaldehyde [RHEA:10540]
  7,8-dihydroneopterin = 7,8-dihydromonapterin [RHEA:45328]

Sub-pathway: 7,8-dihydrofolate from 2-amino-4-hydroxy-6-hydroxymethyl-7,8-dihydropteridine diphosphate and 4-aminobenzoate
Step 1 of 2: dihydropteroate synthase (EC 2.5.1.15). Genes: SAMN05192579_107132 (A0A1I4CU82), folP (EAH88_15085, A0A502BZK3)
  (7,8-dihydropterin-6-yl)methyl diphosphate + 4-aminobenzoate = 7,8-dihydropteroate + diphosphate [RHEA:19949]
Step 2 of 2: tetrahydrofolate synthase (EC 6.3.2.17); dihydrofolate synthase (EC 6.3.2.12). Genes: SAMN05192579_10738 (A0A1I4CMF8), EAH88_07220 (A0A502CB09)
  (6S)-5,6,7,8-tetrahydrofolyl-(gamma-L-Glu)(n) + L-glutamate + ATP = (6S)-5,6,7,8-tetrahydrofolyl-(gamma-L-Glu)(n+1) + ADP + phosphate + H(+) [RHEA:10580]
  7,8-dihydropteroate + L-glutamate + ATP = 7,8-dihydrofolate + ADP + phosphate + H(+) [RHEA:23584]
  (6R)-5,10-methylenetetrahydrofolyl-(gamma-L-Glu)(n) + L-glutamate + ATP = (6R)-5,10-methylenetetrahydrofolyl-(gamma-L-Glu)(n+1) + ADP + phosphate + H(+) [RHEA:51912]
  10-formyltetrahydrofolyl-(gamma-L-Glu)(n) + L-glutamate + ATP = 10-formyltetrahydrofolyl-(gamma-L-Glu)(n+1) + ADP + phosphate + H(+) [RHEA:51904]

Sub-pathway: 5,6,7,8-tetrahydrofolate from 7,8-dihydrofolate
Step 1 of 1: dihydrofolate reductase (EC 1.5.1.3). Genes: SAMN05192579_105127 (A0A1I4BIU3), EAH88_10385 (A0A502C768)
  (6S)-5,6,7,8-tetrahydrofolate + NADP(+) = 7,8-dihydrofolate + NADPH + H(+) [RHEA:15009]

Not placed at a step:
Other members. Genes: SAMN05192579_101131 (A0A1I3XRU6), SAMN05192579_10494 (A0A1I4ARB2), folK (EAH88_17770, A0A502BVC3), folK (EAH88_14100, A0A502C1J3)
